GMP biosynthesis in Kitasatospora setae KM-6054

Class: Purine metabolism. Proteins placed by automatic annotation (unreviewed entries).

Sub-pathway: GMP from XMP (L-Gln route)
Step 1 of 1: GMP synthase (glutamine-hydrolyzing) (EC 6.3.5.2). Genes: guaA (KSE_30960, E4NCH5)
  XMP + L-glutamine + ATP + H2O = GMP + L-glutamate + AMP + diphosphate + 2 H(+) [RHEA:11680]
